TMX1: predicted functional interactions
Reactome functional interaction network. Organism: Homo sapiens.

- TMX1 has a predicted functional interaction (classifier score) with ATP2A2 (0.91), DNAJC3 (0.88), PDIA4 (0.93).